Target: Lrrc52
Organism: Rattus norvegicus (translated from human by orthology)
Identifier: A0JN28

Regulation collected from pathway and interaction resources:
A0A8I6A9R5 acts on Lrrc52 [Cellinker; PMID 32589946]
A0A8I6AL36 acts on Lrrc52 [Cellinker; PMID 32589946]